Organism: Salana multivorans. Proteins placed by automatic annotation (unreviewed entries).

Sub-pathway: (S)-lactate from pyruvate
Step 1 of 1: L-lactate dehydrogenase (EC 1.1.1.27). Genes: ldh (EDD28_3290, A0A3N2D262)
  (S)-lactate + NAD(+) = pyruvate + NADH + H(+) [RHEA:23444]

Pathway: pyruvate fermentation to lactate (fermentation) in Salana multivorans.
